Organism: Miscanthus sinensis
Source: MapMan bin assignment (PLAZA 5.0)

Genes assigned to this bin (2):
- Misin01G375500
- Misin02G365000

MapMan bin: Cellular respiration > oxidative phosphorylation > NADH dehydrogenase complex > non-core modules > alpha subcomplex > component NDUFA5
Identifier: 2.4.1.4.1.4
Parent bin: Cellular respiration > oxidative phosphorylation > NADH dehydrogenase complex > non-core modules > alpha subcomplex
